Gluconeogenesis in Neisseria weixii

Class: Carbohydrate biosynthesis. Proteins placed by automatic annotation (unreviewed entries).

Member: pyruvate, water dikinase (EC 2.7.9.2). Genes: EGK74_05005 (A0A3N4N649)
  pyruvate + ATP + H2O = phosphoenolpyruvate + AMP + phosphate + 2 H(+) [RHEA:11364]
Member: glucose-6-phosphate isomerase (EC 5.3.1.9). Genes: pgi (EGK74_10660, A0A3N4MNC7), pgi (EGK74_05165, A0A3N4MYH3)
  alpha-D-glucose 6-phosphate = beta-D-fructose 6-phosphate [RHEA:11816]
Member: triose-phosphate isomerase (EC 5.3.1.1). Genes: tpiA (EGK74_07780, A0A3N4MYB2)
  D-glyceraldehyde 3-phosphate = dihydroxyacetone phosphate [RHEA:18585]
